L-tryptophan biosynthesis in Xanthomonas cerealis pv. cerealis

Class: Amino-acid biosynthesis. Proteins placed by automatic annotation (unreviewed entries).

Sub-pathway: L-tryptophan from chorismate
Step 1 of 5: anthranilate synthase (EC 4.1.3.27). Genes: trpE (E4A48_15525, A0A514EFW1)
  chorismate + L-glutamine = anthranilate + pyruvate + L-glutamate + H(+) [RHEA:21732]
Step 2 of 5: anthranilate phosphoribosyltransferase (EC 2.4.2.18). Genes: trpD (E4A48_15510, A0A514EFW8)
  N-(5-phospho-beta-D-ribosyl)anthranilate + diphosphate = 5-phospho-alpha-D-ribose 1-diphosphate + anthranilate [RHEA:11768]
Step 3 of 5: phosphoribosylanthranilate isomerase (EC 5.3.1.24). Genes: trpF (E4A48_10505, A0A514EDD0)
  N-(5-phospho-beta-D-ribosyl)anthranilate = 1-(2-carboxyphenylamino)-1-deoxy-D-ribulose 5-phosphate [RHEA:21540]
Step 4 of 5: indole-3-glycerol-phosphate synthase (EC 4.1.1.48). Genes: trpC (E4A48_15505, A0A514EFX9)
  1-(2-carboxyphenylamino)-1-deoxy-D-ribulose 5-phosphate + H(+) = (1S,2R)-1-C-(indol-3-yl)glycerol 3-phosphate + CO2 + H2O [RHEA:23476]
Step 5 of 5: tryptophan synthase (EC 4.2.1.20). Genes: trpB (E4A48_10495, A0A514EDI1), trpA (E4A48_10490, A0A514EE54)
  (1S,2R)-1-C-(indol-3-yl)glycerol 3-phosphate + L-serine = D-glyceraldehyde 3-phosphate + L-tryptophan + H2O [RHEA:10532]
